Organism: Tarenaya hassleriana
Source: MapMan bin assignment (PLAZA 5.0)

Genes assigned to this bin (1):
- THA.LOC104802303

MapMan bin: RNA processing > pre-mRNA splicing > U12-type-intron-specific minor spliceosome > U11 small nuclear ribonucleoprotein particle (snRNP) > protein factor (U11-35K)
Identifier: 16.2.4.1.1
Parent bin: RNA processing > pre-mRNA splicing > U12-type-intron-specific minor spliceosome > U11 small nuclear ribonucleoprotein particle (snRNP)
